# Amino acid metabolism > biosynthesis > glutamate family > histidine > phosphoribosyl-formimino-AICAR-phosphate isomerase

Organism: Eragrostis curvula
Source: MapMan bin assignment (PLAZA 5.0)

Genes assigned to this bin (1):
- EJB05_35440

Identifier: 4.1.1.2.4
Parent bin: Amino acid metabolism > biosynthesis > glutamate family > histidine
